Organism: Venturia effusa. Proteins placed by automatic annotation (unreviewed entries).

Member: deoxyhypusine monooxygenase (EC 1.14.99.29). Genes: LIA1 (FKW77_007036, A0A517LCI4)
  [eIF5A protein]-deoxyhypusine + AH2 + O2 = [eIF5A protein]-hypusine + A + H2O [RHEA:14101]

Pathway: eIF5A hypusination (protein modification) in Venturia effusa.
